A KEGG organism pathway
Organism: Azorhizobium caulinodans (Prokaryotes > Bacteria > Alphaproteobacteria > Azorhizobium)
Genes are placed on KEGG's reference pathway by orthology. The organism may not use every step.

Reaction sequence 1 (genes listed for only part of it):
(1) Catechol => cis,cis-Muconate. Reaction R00817. No gene is listed for this step.
(2) cis,cis-Muconate <=> (S)-5-Oxo-2,5-dihydrofuran-2-acetate (R06989, EC 5.5.1.1). Catalysed by muconate cycloisomerase: AZC_0819.
(3) (S)-5-Oxo-2,5-dihydrofuran-2-acetate <=> 2-Oxo-2,3-dihydrofuran-5-acetate (R06990, EC 5.3.3.4). Catalysed by muconolactone D-isomerase: AZC_2339.
(4) 2-Oxo-2,3-dihydrofuran-5-acetate => 3-Oxoadipate. 2-Oxo-2,3-dihydrofuran-5-acetate + H2O <=> 3-Oxoadipate (R02991, EC 3.1.1.24). Catalysed by 3-oxoadipate enol-lactonase: AZC_2343, AZC_3458, AZC_1321, AZC_1323; 3-oxoadipate enol-lactonase / 4-carboxymuconolactone decarboxylase: AZC_1444.

Further reactions:
Cyclohexane-1-carboxylate => trans-4-Hydroxycyclohexanecarboxylate. Cyclohexane-1-carboxylate + 2 Reduced ferredoxin + Oxygen + 2 H+ <=> trans-4-Hydroxycyclohexanecarboxylate + 2 Oxidized ferredoxin + H2O (R13327, EC 1.14.15.40). Catalysed by ferredoxin, 2Fe-2S: AZC_2219, AZC_3424.
Catechol => 2-Hydroxymuconate semialdehyde. Catechol + Oxygen <=> 2-Hydroxymuconate semialdehyde (R00816, EC 1.13.11.2). Catalysed by catechol 2,3-dioxygenase: AZC_1880; catechol 2,3-dioxygenase: AZC_2053.
2-Hydroxy-2,4-pentadienoate => 4-Hydroxy-2-oxopentanoate. 2-Hydroxy-2,4-pentadienoate + H2O <=> 4-Hydroxy-2-oxopentanoate (R02601, EC 4.2.1.80). Catalysed by 2-keto-4-pentenoate hydratase: AZC_1955.
2-Hydroxymuconate <=> gamma-Oxalocrotonate (R03966, EC 5.3.2.6). Catalysed by 4-oxalocrotonate tautomerase: AZC_0452.
Benzene-1,2,4-triol => 3-Hydroxy-cis,cis-muconate. Benzene-1,2,4-triol + Oxygen <=> 3-Hydroxy-cis,cis-muconate (R04061, EC 1.13.11.37). Catalysed by hydroxyquinol 1,2-dioxygenase: AZC_1414.
2-Maleylacetate => 3-Oxoadipate. 3-Oxoadipate + NAD+ <=> 2-Maleylacetate + NADH + H+ (R02988, EC 1.3.1.32). Catalysed by maleylacetate reductase: AZC_1411.
3-Oxoadipate => 3-Oxoadipyl-CoA. Succinyl-CoA + 3-Oxoadipate <=> Succinate + 3-Oxoadipyl-CoA (R02990, EC 2.8.3.6). Catalysed by 3-oxoadipate CoA-transferase, alpha subunit: AZC_0994; 3-oxoadipate CoA-transferase, beta subunit: AZC_0995.
3-Oxoadipyl-CoA => Succinyl-CoA + Acetyl-CoA. Succinyl-CoA + Acetyl-CoA <=> CoA + 3-Oxoadipyl-CoA (R00829, EC 2.3.1.16, 2.3.1.174). Catalysed by acetyl-CoA acyltransferase: AZC_2972; 3-oxoadipyl-CoA thiolase: AZC_0996.
2-Maleylacetate => 3-Oxoadipate. 3-Oxoadipate + NADP+ <=> 2-Maleylacetate + NADPH + H+ (R02989, EC 1.3.1.32). Catalysed by maleylacetate reductase: AZC_1411.
3,4-Dihydroxybenzoate => 3-Carboxy-cis,cis-muconate. 3,4-Dihydroxybenzoate + Oxygen <=> 3-Carboxy-cis,cis-muconate (R01631, EC 1.13.11.3). Catalysed by protocatechuate 3,4-dioxygenase, alpha subunit: AZC_1442; protocatechuate 3,4-dioxygenase, beta subunit: AZC_1443.
3-Carboxy-cis,cis-muconate => 2-Carboxy-2,5-dihydro-5-oxofuran-2-acetate. 2-Carboxy-2,5-dihydro-5-oxofuran-2-acetate <=> 3-Carboxy-cis,cis-muconate (R03307, EC 5.5.1.2). Catalysed by 3-carboxy-cis,cis-muconate cycloisomerase: AZC_1441.
2-Carboxy-2,5-dihydro-5-oxofuran-2-acetate <=> 2-Oxo-2,3-dihydrofuran-5-acetate. 2-Carboxy-2,5-dihydro-5-oxofuran-2-acetate <=> 2-Oxo-2,3-dihydrofuran-5-acetate + CO2 (R03470, EC 4.1.1.44). Catalysed by 4-carboxymuconolactone decarboxylase: AZC_4367, AZC_1320; 3-oxoadipate enol-lactonase / 4-carboxymuconolactone decarboxylase: AZC_1444.
Parapyruvate => Pyruvate. Parapyruvate <=> 2 Pyruvate (R00008, EC 4.1.3.17). Catalysed by 4-hydroxy-4-methyl-2-oxoglutarate aldolase: AZC_3351, AZC_1803.
4-Hydroxybenzoate <=> 3,4-Dihydroxybenzoate. 4-Hydroxybenzoate + Oxygen + NADPH + H+ <=> 3,4-Dihydroxybenzoate + NADP+ + H2O (R01298, EC 1.14.13.2). Catalysed by p-hydroxybenzoate 3-monooxygenase: AZC_1446.
4-Hydroxybenzoyl-CoA => 4-Hydroxybenzoate. 4-Hydroxybenzoyl-CoA + H2O <=> 4-Hydroxybenzoate + CoA (R01301, EC 3.1.2.23). Catalysed by 4-hydroxybenzoyl-CoA thioesterase: AZC_3186.
3-Hydroxypimeloyl-CoA => 3-Oxopimeloyl-CoA. 3-Hydroxypimeloyl-CoA + NAD+ <=> 3-Oxopimeloyl-CoA + NADH + H+ (R05305, EC 1.1.1.35). Catalysed by 3-hydroxyacyl-CoA dehydrogenase: AZC_2873, AZC_2973.
3-Oxopimeloyl-CoA => Glutaryl-CoA. 3-Oxopimeloyl-CoA + CoA <=> Glutaryl-CoA + Acetyl-CoA (R05586, EC 2.3.1.16). Catalysed by acetyl-CoA acyltransferase: AZC_2972.
Glutaryl-CoA => Crotonoyl-CoA. Glutaryl-CoA + Electron-transferring flavoprotein <=> Crotonoyl-CoA + Reduced electron-transferring flavoprotein + CO2 (R02488, EC 1.3.8.6). Catalysed by glutaryl-CoA dehydrogenase: AZC_3558.
Crotonoyl-CoA => (S)-3-Hydroxybutanoyl-CoA. (S)-3-Hydroxybutanoyl-CoA <=> Crotonoyl-CoA + H2O (R03026, EC 4.2.1.17). Catalysed by enoyl-CoA hydratase: AZC_0802.
(S)-3-Hydroxybutanoyl-CoA => Acetoacetyl-CoA. (S)-3-Hydroxybutanoyl-CoA + NADP+ <=> Acetoacetyl-CoA + NADPH + H+ (R01976, EC 1.1.1.157). Catalysed by 3-hydroxybutyryl-CoA dehydrogenase: AZC_3212, AZC_4664.
Acetoacetyl-CoA => Acetyl-CoA. 2 Acetyl-CoA <=> CoA + Acetoacetyl-CoA (R00238, EC 2.3.1.16, 2.3.1.9). Catalysed by acetyl-CoA C-acetyltransferase: AZC_0306, AZC_4535, AZC_2875, AZC_3903; acetyl-CoA acyltransferase: AZC_2972.
2-Pyrone-4,6-dicarboxylate => (1E)-4-Oxobut-1-ene-1,2,4-tricarboxylate. 2-Pyrone-4,6-dicarboxylate + H2O <=> (1E)-4-Oxobut-1-ene-1,2,4-tricarboxylate (R04277, EC 3.1.1.57). Catalysed by 2-pyrone-4,6-dicarboxylate lactonase: AZC_1318, AZC_3355, AZC_3354.
(1E)-4-Oxobut-1-ene-1,2,4-tricarboxylate => 4-Carboxy-4-hydroxy-2-oxoadipate. 4-Carboxy-4-hydroxy-2-oxoadipate <=> (1E)-4-Oxobut-1-ene-1,2,4-tricarboxylate + H2O (R04478, EC 4.2.1.83). Catalysed by 4-oxalomesaconate hydratase: AZC_3352.
4-Carboxy-4-hydroxy-2-oxoadipate <=> Oxaloacetate + Pyruvate (R00350, EC 4.1.3.17). Catalysed by 4-hydroxy-4-methyl-2-oxoglutarate aldolase: AZC_3351, AZC_1803.
3-Sulfocatechol => 2-Hydroxymuconate. 3-Sulfocatechol + Oxygen + H2O <=> 2-Hydroxymuconate + Sulfite (R07795, EC 1.13.11.2). Catalysed by catechol 2,3-dioxygenase: AZC_1880; catechol 2,3-dioxygenase: AZC_2053.

Compounds on the reference map, across all species:
Pyruvate; Acetyl-CoA; Oxaloacetate; Acetaldehyde; Catechol; Succinyl-CoA; Phenol; 4-Hydroxybenzoate; Benzoate; 2,3-Dihydroxybenzoate; 3,4-Dihydroxybenzoate; Acetoacetyl-CoA; Benzoyl-CoA; Glutaryl-CoA; Hydroquinone; 3-Hydroxybenzoate; 2-Hydroxy-2,4-pentadienoate; 2,5-Dihydroxybenzoate; 2-Hydroxymuconate semialdehyde; 3-Oxoadipate; Crotonoyl-CoA; Pimeloyl-CoA; (S)-3-Hydroxybutanoyl-CoA; 3-Carboxy-cis,cis-muconate; 2-Carboxy-2,5-dihydro-5-oxofuran-2-acetate; Benzene; Resorcinol; 2-Maleylacetate; 3-Oxoadipyl-CoA; Glutaconyl-1-CoA; cis,cis-Muconate; 2-Hydroxymuconate; 4-Methoxybenzoate; Benzene-1,2,4-triol; 4-Hydroxybenzoyl-CoA; gamma-Oxalocrotonate; 2-Oxo-2,3-dihydrofuran-5-acetate; 4-Hydroxy-2-oxopentanoate; 2-Pyrone-4,6-dicarboxylate; 3-Hydroxy-cis,cis-muconate; 4-Oxocyclohexanecarboxylate; cis-1,2-Dihydrobenzene-1,2-diol; 4-Carboxy-4-hydroxy-2-oxoadipate; (1E,3E)-4-Hydroxybuta-1,3-diene-1,2,4-tricarboxylate; trans-4-Hydroxycyclohexanecarboxylate; (1E)-4-Oxobut-1-ene-1,2,4-tricarboxylate; 3-Carboxy-2-hydroxymuconate semialdehyde; 4-Carboxy-2-hydroxymuconate semialdehyde; 3-Carboxy-2,5-dihydro-5-oxofuran-2-acetate; 2-Hydroxy-2-hydropyrone-4,6-dicarboxylate; Parapyruvate; 4-Methylene-2-oxoglutarate; (1R,6S)-1,6-Dihydroxycyclohexa-2,4-diene-1-carboxylate; Cyclohexa-1,5-diene-1-carbonyl-CoA; 2-Aminobenzenesulfonate; 3-Sulfocatechol; 3-Hydroxypimeloyl-CoA; 3-Oxopimeloyl-CoA; 6-Carboxyhex-2-enoyl-CoA; 6-Hydroxycyclohex-1-ene-1-carbonyl-CoA; Cyclohexa-2,5-diene-1-carbonyl-CoA; Cyclohexa-1,4-diene-1-carbonyl-CoA; Cyclohex-1-ene-1-carbonyl-CoA; 2-Hydroxycyclohexane-1-carbonyl-CoA; 2-Oxocyclohexane-1-carbonyl-CoA; 6-Oxocyclohex-1-ene-1-carbonyl-CoA; Cyclohexane-1-carboxylate; Cyclohexane-1-carbonyl-CoA; 5-Carboxy-2-pentenoyl-CoA; (S)-5-Oxo-2,5-dihydrofuran-2-acetate; 3,4-Didehydroadipyl-CoA; 3,4-Didehydroadipyl-CoA semialdehyde; 2,3-Epoxy-2,3-dihydrobenzoyl-CoA; 2,6-Dihydroxybenzoate; cis-4-Hydroxycyclohexane-1-carboxylate; 4-Oxocyclohex-2-ene-1-carboxylate; 4-Oxocyclohex-2,5-dienecarboxylate

This pathway is Benzoate degradation - Azorhizobium caulinodans.
KEGG pathway azc00362
Class: Metabolism > Xenobiotics biodegradation and metabolism

Related pathways:
Glycolysis / Gluconeogenesis; Citrate cycle (TCA cycle); Tyrosine metabolism; Phenylalanine metabolism; Chlorocyclohexane and chlorobenzene degradation; Aminobenzoate degradation; Folate biosynthesis
